N-acetylmuramate degradation in Aquaticitalea lipolytica

Class: Amino-sugar metabolism. Proteins placed by automatic annotation (unreviewed entries).

Member: N-acetylmuramic acid 6-phosphate etherase (EC 4.2.1.126). Genes: murQ (GCM10011531_17590, A0A8J2TQH0)
  N-acetyl-D-muramate 6-phosphate + H2O = N-acetyl-D-glucosamine 6-phosphate + (R)-lactate [RHEA:26410]
